Organism: Oxalicibacterium faecigallinarum. Proteins placed by automatic annotation (unreviewed entries).

Sub-pathway: glycolate from 2-phosphoglycolate
Step 1 of 1: phosphoglycolate phosphatase (EC 3.1.3.18). Genes: gph-2 (GCM10008066_15830, A0A8J3AQY3)
  2-phosphoglycolate + H2O = glycolate + phosphate [RHEA:14369]

Pathway: glycolate biosynthesis (organic acid metabolism) in Oxalicibacterium faecigallinarum.
